Organism: Actinacidiphila reveromycinica. Proteins placed by automatic annotation (unreviewed entries).

Sub-pathway: FAD from FMN
Step 1 of 1: FAD synthase (EC 2.7.7.2); riboflavin kinase (EC 2.7.1.26). Genes: RVR_7641 (A0A7U3UX88)
  FMN + ATP + H(+) = FAD + diphosphate [RHEA:17237]
  riboflavin + ATP = FMN + ADP + H(+) [RHEA:14357]

Pathway: FAD biosynthesis (cofactor biosynthesis) in Actinacidiphila reveromycinica.
